Organism: Brassica oleracea
Source: MapMan bin assignment (PLAZA 5.0)

Genes assigned to this bin (5):
BolC1t01271H, BolC7t43416H, BolC5t29164H, BolC4t27638H, BolC5t31571H

MapMan bin: Lipid metabolism > lipid droplet-associated activities > associated factor (OBAP)
Identifier: 5.9.7
Parent bin: Lipid metabolism > lipid droplet-associated activities
